GMP biosynthesis in Pseudomonas alkylphenolica

Class: Purine metabolism. Proteins placed by automatic annotation (unreviewed entries).

Sub-pathway: GMP from XMP (L-Gln route)
Step 1 of 1: GMP synthase (glutamine-hydrolyzing) (EC 6.3.5.2). Genes: guaA (GPJ81_21115, A0A6I6GX18)
  XMP + L-glutamine + ATP + H2O = GMP + L-glutamate + AMP + diphosphate + 2 H(+) [RHEA:11680]
